Organism: Galdieria sulphuraria
Source: MapMan bin assignment (Mercator4 X4, Ensembl Plants 39)

Genes assigned to this bin (1):
- Gasu_34330 (NAD-dependent epimerase/dehydratase)

MapMan bin: Carbohydrate metabolism > nucleotide sugar biosynthesis > UDP-D-galacturonic acid synthesis > UDP-D-glucuronic acid 4-epimerase
Identifier: 3.8.4.1
Parent bin: Carbohydrate metabolism > nucleotide sugar biosynthesis > UDP-D-galacturonic acid synthesis
